One subsystem of EMBL GEMs Marinospirillum insulare DSM 21763, a genome-scale metabolic model of Marinospirillum insulare DSM 21763: 4 reactions and 2 genes.
The model file names no subsystems; reactions are grouped by the subsystem or pathway that their identifiers have in BiGG, VMH, KEGG or MetaCyc, so a group may be only a fragment of its pathway.

1. 3-hydroxyacyl-CoA dehydratase (3-hydroxyisobutyryl-CoA) (mitochondria), EC 4.2.1.17
   H2O + 2-Methylprop-2-enoyl-CoA => (S)-3-Hydroxyisobutyryl-CoA  (cytosol)

2. 2 Methylprop 2 enoyl CoA  2 Methylbut 2 enoyl CoA, EC 4.2.1.17
   H2O + Trans-2-Methylbut-2-enoyl-CoA <=> (S)-3-Hydroxy-2-methylbutyryl-CoA  (cytosol)
   Genes: WP_027851283.1

3. 3 hydroxyacyl CoA dehydrogenase  2 Methylacetoacetyl CoA, EC 1.1.1.35
   NAD+ + (S)-3-Hydroxy-2-methylbutyryl-CoA <=> H+ + NADH + 2-Methyl-3-acetoacetyl-CoA  (cytosol)

4. 2-Methylacetyl-CoA thiolase, EC 2.3.1.9
   CoA + 2-Methyl-3-acetoacetyl-CoA => Acetyl-CoA + Propanoyl-CoA  (cytosol)
   Genes: WP_027850755.1

Subsystem: Valine, leucine and isoleucine degradation